Phospholipid metabolism in Pipra filicauda

Class: Lipid metabolism. Proteins placed by automatic annotation (unreviewed entries).

Member: phosphatidate phosphatase (EC 3.1.3.4); diacylglycerol diphosphate phosphatase (EC 3.6.1.75). Genes: PLPP4 (A0A6J2IR30)
  a 1,2-diacyl-sn-glycero-3-phosphate + H2O = a 1,2-diacyl-sn-glycerol + phosphate [RHEA:27429]
  a 1,2-diacyl-sn-glycerol 3-diphosphate + H2O = a 1,2-diacyl-sn-glycero-3-phosphate + phosphate + H(+) [RHEA:27449]
  1-(9Z-octadecenoyl)-sn-glycero-3-phosphate + H2O = 1-(9Z-octadecenoyl)-sn-glycerol + phosphate [RHEA:39835]
  1,2-dioctanoyl-sn-glycero-3-phosphate + H2O = 1,2-dioctanoyl-sn-glycerol + phosphate [RHEA:42860]
  1,2-dioctanoyl-sn-glycero-3-diphosphate + H2O = 1,2-dioctanoyl-sn-glycero-3-phosphate + phosphate + H(+) [RHEA:42856]
Member: phosphatidate phosphatase (EC 3.1.3.4); diacylglycerol diphosphate phosphatase (EC 3.6.1.75); 2-lysophosphatidate phosphatase (EC 3.1.3.106). Genes: PLPP1 (A0A6J2G9N6)
  a 1,2-diacyl-sn-glycero-3-phosphate + H2O = a 1,2-diacyl-sn-glycerol + phosphate [RHEA:27429]
  sphing-4-enine 1-phosphate + H2O = sphing-4-enine + phosphate [RHEA:27518]
  1,2-dihexadecanoyl-sn-glycero-3-phosphate + H2O = 1,2-dihexadecanoyl-sn-glycerol + phosphate [RHEA:43236]
  (9Z)-octadecenoyl-sn-glycero-3-phosphate + H2O = (9Z-octadecenoyl)-glycerol + phosphate [RHEA:50884]
  an N-acylsphing-4-enine 1-phosphate + H2O = an N-acylsphing-4-enine + phosphate [RHEA:33743]
  N-(octanoyl)-sphing-4-enine-1-phosphate + H2O = N-octanoylsphing-4-enine + phosphate [RHEA:62040]
  a monoacyl-sn-glycero-3-phosphate + H2O = a monoacylglycerol + phosphate [RHEA:46736]
  1,2-di-(9Z-octadecenoyl)-sn-glycero-3-phosphate + H2O = 1,2-di-(9Z-octadecenoyl)-sn-glycerol + phosphate [RHEA:43244]
  N-(9Z-octadecenoyl)-ethanolamine phosphate + H2O = N-(9Z-octadecenoyl) ethanolamine + phosphate [RHEA:62160]
  a 1,2-diacyl-sn-glycerol 3-diphosphate + H2O = a 1,2-diacyl-sn-glycero-3-phosphate + phosphate + H(+) [RHEA:27449]
  1-(9Z-octadecenoyl)-sn-glycero-3-phosphate + H2O = 1-(9Z-octadecenoyl)-sn-glycerol + phosphate [RHEA:39835]
  a 1-acyl-sn-glycero-3-phosphate + H2O = a 1-acyl-sn-glycerol + phosphate [RHEA:33155]
  1-hexadecanoyl-2-(9Z-octadecenoyl)-sn-glycero-3-phosphate + H2O = 1-hexadecanoyl-2-(9Z-octadecenoyl)-sn-glycerol + phosphate [RHEA:41255]
Member: phosphatidate phosphatase (EC 3.1.3.4); diacylglycerol diphosphate phosphatase (EC 3.6.1.75); 2-lysophosphatidate phosphatase (EC 3.1.3.106). Genes: PLPP1 (A0A7R5KXT3)
  a 1,2-diacyl-sn-glycero-3-phosphate + H2O = a 1,2-diacyl-sn-glycerol + phosphate [RHEA:27429]
  N-(9Z-octadecenoyl)-ethanolamine phosphate + H2O = N-(9Z-octadecenoyl) ethanolamine + phosphate [RHEA:62160]
  1,2-di-(9Z-octadecenoyl)-sn-glycero-3-phosphate + H2O = 1,2-di-(9Z-octadecenoyl)-sn-glycerol + phosphate [RHEA:43244]
  a monoacyl-sn-glycero-3-phosphate + H2O = a monoacylglycerol + phosphate [RHEA:46736]
  1,2-dihexadecanoyl-sn-glycero-3-phosphate + H2O = 1,2-dihexadecanoyl-sn-glycerol + phosphate [RHEA:43236]
  (9Z)-octadecenoyl-sn-glycero-3-phosphate + H2O = (9Z-octadecenoyl)-glycerol + phosphate [RHEA:50884]
  N-(octanoyl)-sphing-4-enine-1-phosphate + H2O = N-octanoylsphing-4-enine + phosphate [RHEA:62040]
  an N-acylsphing-4-enine 1-phosphate + H2O = an N-acylsphing-4-enine + phosphate [RHEA:33743]
  sphing-4-enine 1-phosphate + H2O = sphing-4-enine + phosphate [RHEA:27518]
  a 1,2-diacyl-sn-glycerol 3-diphosphate + H2O = a 1,2-diacyl-sn-glycero-3-phosphate + phosphate + H(+) [RHEA:27449]
  1-(9Z-octadecenoyl)-sn-glycero-3-phosphate + H2O = 1-(9Z-octadecenoyl)-sn-glycerol + phosphate [RHEA:39835]
  1-hexadecanoyl-2-(9Z-octadecenoyl)-sn-glycero-3-phosphate + H2O = 1-hexadecanoyl-2-(9Z-octadecenoyl)-sn-glycerol + phosphate [RHEA:41255]
  a 1-acyl-sn-glycero-3-phosphate + H2O = a 1-acyl-sn-glycerol + phosphate [RHEA:33155]
Other members. Genes: LPCAT1 (A0A6J2GJ20), LPCAT2 (A0A6J2HDX4), PLPP5 (A0A6J2IKL6)
